CDP-diacylglycerol biosynthesis in Candidatus Riesia pediculischaeffi

Class: Phospholipid metabolism. Proteins placed by automatic annotation (unreviewed entries).

Sub-pathway: CDP-diacylglycerol from sn-glycerol 3-phosphate
Step 1 of 3: glycerol-3-phosphate 1-O-acyltransferase (EC 2.3.1.15). Genes: AOQ87_00360 (A0A1V0HK02)
  sn-glycerol 3-phosphate + an acyl-CoA = a 1-acyl-sn-glycero-3-phosphate + CoA [RHEA:15325]
Step 2 of 3: 1-acylglycerol-3-phosphate O-acyltransferase (EC 2.3.1.51). Genes: AOQ87_00985 (A0A1V0HKL3)
  a 1-acyl-sn-glycero-3-phosphate + an acyl-CoA = a 1,2-diacyl-sn-glycero-3-phosphate + CoA [RHEA:19709]
Step 3 of 3: phosphatidate cytidylyltransferase (EC 2.7.7.41). Genes: AOQ87_01085 (A0A1V0HKC3)
  a 1,2-diacyl-sn-glycero-3-phosphate + CTP + H(+) = a CDP-1,2-diacyl-sn-glycerol + diphosphate [RHEA:16229]
